MapMan bin: RNA biosynthesis > transcriptional regulation > transcription factor (ELF3)
Species: Trochodendron aralioides
Database: MapMan bin assignment (PLAZA 5.0)
Identifier: 15.5.27
Parent bin: RNA biosynthesis > transcriptional regulation

Genes assigned to this bin (4):
TAR383G0578, TAR626G0962, TAR636G1463, TAR626G1173
